Pathway: Nicotinate and nicotinamide metabolism - Sulfurospirillum halorespirans
KEGG pathway shal00760
Organism: Sulfurospirillum halorespirans (Prokaryotes > Bacteria > Campylobacterota > Sulfurospirillum)
The steps and any description are KEGG's general ones. This genome's genes are matched to them by orthology.
Class: Metabolism > Metabolism of cofactors and vitamins

NAD biosynthesis, aspartate => quinolinate => NAD (module M00115, complete in this genome):
Step 1: L-Aspartate => Iminoaspartate. L-Aspartate + Oxygen <=> Iminoaspartate + Hydrogen peroxide (R00481, EC 1.4.3.16). Catalysed by L-aspartate oxidase: SHALO_0764.
Step 2: Iminoaspartate => Quinolinate. Quinolinate + 2 H2O + Orthophosphate <=> Iminoaspartate + Glycerone phosphate (R04292, EC 2.5.1.72). Catalysed by quinolinate synthase: SHALO_0283.
Step 3: Quinolinate => Nicotinate D-ribonucleotide. Nicotinate D-ribonucleotide + Diphosphate + CO2 <=> Quinolinate + 5-Phospho-alpha-D-ribose 1-diphosphate (R03348, EC 2.4.2.19). Catalysed by nicotinate-nucleotide pyrophosphorylase (carboxylating): SHALO_0284.
Step 4: Nicotinate D-ribonucleotide <=> Deamino-NAD+. ATP + Nicotinate D-ribonucleotide <=> Diphosphate + Deamino-NAD+ (R03005, EC 2.7.7.18). Catalysed by nicotinate-nucleotide adenylyltransferase: SHALO_0570.
Step 5: Deamino-NAD+ => NAD+. ATP + Deamino-NAD+ + Ammonia <=> AMP + Diphosphate + NAD+ (R00189, EC 6.3.1.5). Catalysed by NAD+ synthase: SHALO_1703.

Further reactions:
* Nicotinate D-ribonucleotide <=> Nicotinate. Nicotinate D-ribonucleotide + Diphosphate + ADP + Orthophosphate <=> Nicotinate + 5-Phospho-alpha-D-ribose 1-diphosphate + ATP + H2O + H+ (R01724, EC 6.3.4.21). Catalysed by nicotinate phosphoribosyltransferase: SHALO_0932.
* Nicotinate D-ribonucleotide => Nicotinate D-ribonucleoside. Nicotinate D-ribonucleotide + H2O <=> Nicotinate D-ribonucleoside + Orthophosphate (R03346, EC 3.1.3.5). Catalysed by 5'/3'-nucleotidase: SHALO_0241.
* Deamino-NAD+ => Nicotinate D-ribonucleotide. Deamino-NAD+ + H2O <=> AMP + Nicotinate D-ribonucleotide (R03004, EC 3.6.1.22). Catalysed by NAD+ diphosphatase: SHALO_1913.
* NAD+ => Nicotinamide D-ribonucleotide. NAD+ + H2O <=> AMP + Nicotinamide D-ribonucleotide (R00103, EC 3.6.1.22). Catalysed by NAD+ diphosphatase: SHALO_1913.
* Nicotinamide D-ribonucleotide <=> NAD+. ATP + Nicotinamide D-ribonucleotide <=> Diphosphate + NAD+ (R00137, EC 2.7.7.18). Catalysed by nicotinate-nucleotide adenylyltransferase: SHALO_0570.
* NAD+ => NADP+. ATP + NAD+ <=> ADP + NADP+ (R00104, EC 2.7.1.23). Catalysed by NAD+ kinase: SHALO_0860.
* NAD+ => Nicotinamide. NAD+ + Histone N6-acetyl-L-lysine + H2O <=> Nicotinamide + Histone-L-lysine + O-Acetyl-ADP-ribose + H+ (R10633, EC 2.3.1.286). Catalysed by NAD-dependent protein deacetylase/lipoamidase: SHALO_1877.
* NAD+ => Nicotinamide. NAD+ + Protein N6-acetyl-L-lysine + H2O <=> Nicotinamide + Protein lysine + O-Acetyl-ADP-ribose + H+ (R10634, EC 2.3.1.286). Catalysed by NAD-dependent protein deacetylase/lipoamidase: SHALO_1877.
* Nicotinamide D-ribonucleotide => Nicotinate D-ribonucleotide. Nicotinamide D-ribonucleotide + H2O <=> Nicotinate D-ribonucleotide + Ammonia (R02322, EC 3.5.1.42). Catalysed by nicotinamide-nucleotide amidase: SHALO_0647.
* Nicotinamide D-ribonucleotide => Nicotinamide-beta-riboside. Nicotinamide D-ribonucleotide + H2O <=> Nicotinamide-beta-riboside + Orthophosphate (R02323, EC 3.1.3.5). Catalysed by 5'/3'-nucleotidase: SHALO_0241.

Modules complete in this genome:
* NAD biosynthesis, aspartate => quinolinate => NAD (M00115)
